Entner-Doudoroff pathway in Planococcus antarcticus DSM 14505

Genome GCF_001687565.2 (Bacilli); 1 of 1 orthologous groups present.

- Eda, 2-keto-3-deoxy-6-phosphogluconate aldolase (COG0800; EC 4.1.2.14): BBH88_RS03995 (WP_006831363.1, 205 aa), BBH88_RS09210 (WP_006829540.1, 214 aa)
